Organism: Trifolium pratense
Source: MapMan bin assignment (PLAZA 5.0)

Genes assigned to this bin (1):
- TPR.G12546

MapMan bin: Enzyme classification > EC_1 oxidoreductases > EC_1.11 oxidoreductase acting on peroxide as acceptor
Identifier: 50.1.11
Parent bin: Enzyme classification > EC_1 oxidoreductases
